superpathway of phospholipid biosynthesis II (plants)

Organism: Cannabis sativa Purple Kush
Source: Csativa_pkCyc enzyme list, placed on PMN pathways by enzyme name (computationally predicted pathway/genome database)

Reactions in order:
[CDP-diacylglycerol biosynthesis I]
1. glycerone phosphate + NAD(P)H + H+ => sn-glycerol 3-phosphate + NAD(P)+ (EC 1.1.1.94; GLYC3PDEHYDROGBIOSYN-RXN)
   no enzyme is linked to this step in the database
2. an acyl-CoA + sn-glycerol 3-phosphate => a 2-lysophosphatidate + coenzyme A (EC 2.3.1.15; RXN-1381)
   enzyme: acyl-CoA:sn-glycerol-3-phosphate 1-O-acyltransferase, encoded by PK26796.1, PK09605.1, PK16296.1, PK17045.1, PK07671.1, PK27834.1, PK11449.1, PK01192.1, PK16265.1, PK10905.1
3. an acyl-CoA + a 2-lysophosphatidate => a phosphatidate + coenzyme A (EC 2.3.1.51; RXN-1623)
   enzyme: acyl-CoA:1-acyl-sn-glycerol-3-phosphate 2-O-acyltransferase, encoded by PK26672.1, PK27783.1, PK05361.1, PK11847.1, PK10253.1, PK11698.1
4. CTP + a phosphatidate + H+ => a CDP-diacylglycerol + diphosphate (EC 2.7.7.41; CDPDIGLYSYN-RXN)
   enzyme: CTP:phosphatidate cytidyltransferase, encoded by PK29245.1, PK03371.1, PK07351.1, PK07008.1, PK15054.1, PK01868.1, PK07130.1
[phosphatidylglycerol biosynthesis II (non-plastidic)]
5. a CDP-diacylglycerol + sn-glycerol 3-phosphate => CMP + a phosphatidylglycerophosphate + H+ (EC 2.7.8.5; PHOSPHAGLYPSYN-RXN)
   enzyme: phosphatidylglycerophosphate synthase, encoded by PK28240.1
6. a phosphatidylglycerophosphate + H2O => a phosphatidylglycerol + phosphate (EC 3.1.3.27; PGPPHOSPHA-RXN)
   enzyme: phosphatidylglycerophosphatase, encoded by PK12509.1
[CDP-diacylglycerol biosynthesis II]
7. an acyl-[acyl-carrier protein] + sn-glycerol 3-phosphate => a 2-lysophosphatidate + a soluble [acyl-carrier protein] (EC 2.3.1.15; RXN-10462)
   enzyme: acyl-acp:sn-glycerol-3-phosphate 1-O-acyltransferase, encoded by PK26796.1, PK09605.1, PK16296.1, PK17045.1, PK07671.1, PK27834.1, PK11449.1, PK01192.1, PK16265.1, PK10905.1
   follows step 1
8. a 2-lysophosphatidate + an acyl-[acyl-carrier protein] => a phosphatidate + a soluble [acyl-carrier protein] (EC 2.3.1.51; 1-ACYLGLYCEROL-3-P-ACYLTRANSFER-RXN)
   no enzyme is linked to this step in the database
[phosphatidylethanolamine biosynthesis II]
9. H+ + L-serine => ethanolamine + CO2 (EC 4.1.1; RXN-5641)
   no enzyme is linked to this step in the database
10. ethanolamine + ATP => H+ + O-phosphoethanolamine + ADP (EC 2.7.1.82; ETHANOLAMINE-KINASE-RXN)
   enzyme: ethanolamine kinase, encoded by PK12756.1, PK24786.1, PK21107.1
11. H+ + O-phosphoethanolamine + CTP => CDP-ethanolamine + diphosphate (EC 2.7.7.14; 2.7.7.14-RXN)
   enzyme: ethanolamine-phosphate cytidylyltransferase, encoded by PK01010.1, PK20597.1
12. a 1,2-diacyl-sn-glycerol + CDP-ethanolamine => a phosphatidylethanolamine + CMP + H+ (EC 2.7.8.1; ETHANOLAMINEPHOSPHOTRANSFERASE-RXN)
   enzyme: 1,2-diacyl-sn-glycerol ethanolaminephosphotransferase, encoded by PK15911.1
[phosphatidylserine and phosphatidylethanolamine biosynthesis I]
13. a CDP-diacylglycerol + L-serine => CMP + a phosphatidylserine + H+ (EC 2.7.8.8; PHOSPHASERSYN-RXN)
   enzyme: phosphatidylserine synthase, encoded by PK16128.1, PK27611.1
14. a phosphatidylserine + H+ => a phosphatidylethanolamine + CO2 (EC 4.1.1.65; PHOSPHASERDECARB-RXN)
   enzyme: phosphatidylserine decarboxylase, encoded by PK09800.1, PK22122.1, PK00162.1, PK01920.1
[phosphatidylcholine biosynthesis I]
15. choline + ATP => H+ + phosphocholine + ADP (EC 2.7.1.32; CHOLINE-KINASE-RXN)
   no enzyme is linked to this step in the database
16. H+ + phosphocholine + CTP => CDP-choline + diphosphate (EC 2.7.7.15; 2.7.7.15-RXN)
   enzyme: CTP:phosphocholine cytidylyltransferase, encoded by PK19665.1, PK26458.1
17. a 1,2-diacyl-sn-glycerol + CDP-choline => a phosphatidylcholine + CMP + H+ (EC 2.7.8.2; RXN-5781)
   enzyme: diacylglycerol cholinephosphotransferase, encoded by PK15911.1, PK04502.1
[phosphatidylcholine biosynthesis II]
18. S-adenosyl-L-methionine + O-phosphoethanolamine => H+ + S-adenosyl-L-homocysteine + N-methylethanolamine phosphate (EC 2.1.1.103; 2.1.1.103-RXN)
   enzyme: phosphoethanolamine N-methyltransferase, encoded by PK26805.1, PK28696.1, PK04495.1, PK15470.1, PK11817.1, PK21749.1, PK17299.1, PK18769.1
19. S-adenosyl-L-methionine + N-methylethanolamine phosphate => H+ + N-dimethylethanolamine phosphate + S-adenosyl-L-homocysteine (EC 2.1.1.103; RXN-5642)
   no enzyme is linked to this step in the database
20. S-adenosyl-L-methionine + N-dimethylethanolamine phosphate => H+ + phosphocholine + S-adenosyl-L-homocysteine (EC 2.1.1.103; RXN-5643)
   no enzyme is linked to this step in the database
[phosphatidylcholine biosynthesis III]
21. H+ + N-methylethanolamine phosphate + CTP => CDP-N-methylethanolamine + diphosphate (EC 2.7.7.57; 2.7.7.57-RXN)
   no enzyme is linked to this step in the database
   follows step 18
22. CDP-N-methylethanolamine + a 1,2-diacyl-sn-glycerol => a phosphatidyl-N-methylethanolamine + CMP + H+ (EC 2.7.8; RXN4FS-1)
   no enzyme is linked to this step in the database
23. S-adenosyl-L-methionine + a phosphatidyl-N-methylethanolamine => a phosphatidyl-N-dimethylethanolamine + H+ + S-adenosyl-L-homocysteine (EC 2.1.1.71; 2.1.1.71-RXN)
   enzyme: phosphatidyl-N-methylethanolamine N-methyltransferase, encoded by PK28262.1
24. S-adenosyl-L-methionine + a phosphatidyl-N-dimethylethanolamine => a phosphatidylcholine + S-adenosyl-L-homocysteine + H+ (EC 2.1.1.71; RXN4FS-2)
   no enzyme is linked to this step in the database
[phosphatidylcholine biosynthesis IV]
25. H+ + N-dimethylethanolamine phosphate + CTP => CDP-N-dimethylethanolamine + diphosphate (EC 2.7.7; RXN4FS-3)
   no enzyme is linked to this step in the database
   follows step 19
26. CDP-N-dimethylethanolamine + a 1,2-diacyl-sn-glycerol => a phosphatidyl-N-dimethylethanolamine + CMP + H+ (EC 2.7.8; RXN4FS-4)
   no enzyme is linked to this step in the database
27. a phosphatidylethanolamine + L-serine <=> a phosphatidylserine + ethanolamine (EC 2.7.8.29; RXN-1382)
   no enzyme is linked to this step in the database
28. a CDP-diacylglycerol + myo-inositol => a 1-phosphatidyl-1D-myo-inositol + CMP + H+ (EC 2.7.8.11; 2.7.8.11-RXN)
   enzyme: phosphatidylinositol synthase, encoded by PK08022.1, PK02360.1

Genes (51): PK26796.1, PK09605.1, PK16296.1, PK17045.1, PK07671.1, PK27834.1, PK11449.1, PK01192.1, PK16265.1, PK10905.1, PK26672.1, PK27783.1, PK05361.1, PK11847.1, PK10253.1, PK11698.1, PK29245.1, PK03371.1, PK07351.1, PK07008.1, PK15054.1, PK01868.1, PK07130.1, PK28240.1, PK12509.1, PK12756.1, PK24786.1, PK21107.1, PK01010.1, PK20597.1, PK15911.1, PK16128.1, PK27611.1, PK09800.1, PK22122.1, PK00162.1, PK01920.1, PK19665.1, PK26458.1, PK04502.1, PK26805.1, PK28696.1, PK04495.1, PK15470.1, PK11817.1, PK21749.1, PK17299.1, PK18769.1, PK28262.1, PK08022.1, PK02360.1

Identifier: PHOSLIPSYN2-PWY
Synonyms: phosphoglyceride biosynthesis
Pathway class: Phospholipid Biosynthesis
Evidence in the reference record: author statement

Summary (from the reference record of this pathway):
Phospholipids are the major structural components of biological membranes. Some phospholipids (i.e. phosphatidylinositol) also serve as important lipid-signaling molecules. In plants, phospholipids predominate extra-chloroplast membranes including the plasma membrane, mitochondria membrane, endoplasmic reticulum, and microsomal membrane, with phosphatidylcholine and phosphatidylethanolamine being the major constituents. On the other hand, glycolipids predominate chloroplast envolope and thylakoid membranes. Phosphatidylglycerol is the only phospholipid found in chloroplast thylakoids, and is critical for the structural and functional integrity of the thylakoid membranes. Phospholipids are mostly synthesized in the endoplasmic reticulum membrane. Once synthesized, they are transported to other phospholipid containing membranes. However, genetic and biochemical evidence has demonstrated that phosphatidylglycerol can be synthesized in the plastids[PMID 16774646]. In addition, mitochondria also contain enzymes for phospholipid synthesis, thus we cannot rule out the possibility that phospholipids can be synthesized there.
